# Glyoxylate and dicarboxylate metabolism - Schistosoma mansoni
KEGG pathway smm00630
Organism: Schistosoma mansoni (Eukaryotes > Animals > other Protostomes > Flatworms)
Genes are placed on KEGG's reference pathway by orthology. The organism may not use every step.
Class: Metabolism > Carbohydrate metabolism

Glyoxylate cycle (module M00012, partly present)
1) Acetyl-CoA + Oxaloacetate <=> Citrate. Citrate + CoA <=> Acetyl-CoA + H2O + Oxaloacetate (R00351, EC 2.3.3.1). Catalysed by citrate synthase: Smp_204770.
2) Citrate <=> cis-Aconitate. Citrate <=> cis-Aconitate + H2O (R01325, EC 4.2.1.3). Catalysed by aconitate hydratase: Smp_063090.
3) cis-Aconitate <=> Isocitrate. Isocitrate <=> cis-Aconitate + H2O (R01900, EC 4.2.1.3). Catalysed by aconitate hydratase: Smp_063090.
4) Isocitrate => Glyoxylate. Reaction R00479. No gene is listed for this step.
5) Acetyl-CoA + Glyoxylate => (S)-Malate. Reaction R00472 or R00473 then R10612. No gene is listed for this step.
6) (S)-Malate <=> Oxaloacetate. (S)-Malate + NAD+ <=> Oxaloacetate + NADH + H+ (R00342, EC 1.1.1.37). Catalysed by malate dehydrogenase: Smp_035270.1; malate dehydrogenase: Smp_047370.

Propanoyl-CoA metabolism, propanoyl-CoA => succinyl-CoA (module M00741, partly present)
1) Propanoyl-CoA => (S)-Methylmalonyl-CoA. ATP + Propanoyl-CoA + HCO3- <=> ADP + Orthophosphate + (S)-Methylmalonyl-CoA (R01859, EC 6.4.1.3). Catalysed by propionyl-CoA carboxylase alpha subunit: Smp_165400.1; propionyl-CoA carboxylase beta subunit: Smp_163230.
2) (S)-Methylmalonyl-CoA => (R)-Methylmalonyl-CoA. (R)-Methylmalonyl-CoA <=> (S)-Methylmalonyl-CoA (R02765, EC 5.1.99.1). Catalysed by methylmalonyl-CoA/ethylmalonyl-CoA epimerase: Smp_185850.
3) (R)-Methylmalonyl-CoA => Succinyl-CoA. Reaction R00833. No gene is listed for this step.

Further reactions
* Acetyl-CoA => Acetoacetyl-CoA. 2 Acetyl-CoA <=> CoA + Acetoacetyl-CoA (R00238, EC 2.3.1.9). Catalysed by acetyl-CoA C-acetyltransferase: Smp_197330.
* (2S)-Ethylmalonyl-CoA <=> (2R)-Ethylmalonyl-CoA (R09979, EC 5.1.99.1). Catalysed by methylmalonyl-CoA/ethylmalonyl-CoA epimerase: Smp_185850.
* 2-Phosphoglycolate => Glycolate. 2-Phosphoglycolate + H2O <=> Glycolate + Orthophosphate (R01334, EC 3.1.3.18). Catalysed by phosphoglycolate phosphatase: Smp_030220.
* Glycine => L-Serine. 5,10-Methylenetetrahydrofolate + Glycine + H2O <=> Tetrahydrofolate + L-Serine (R00945, EC 2.1.2.1). Catalysed by glycine hydroxymethyltransferase: Smp_144570, Smp_179710.
* Glycine => Ammonia. Glycine + Tetrahydrofolate + NAD+ <=> 5,10-Methylenetetrahydrofolate + Ammonia + CO2 + NADH + H+ (R01221, EC 1.4.1.27). Catalysed by glycine cleavage system P protein (glycine dehydrogenase): Smp_128690; dihydrolipoyl dehydrogenase: Smp_046740; glycine cleavage system T protein (aminomethyltransferase): Smp_128980.
* L-Glutamate => L-Glutamine. ATP + L-Glutamate + Ammonia <=> ADP + Orthophosphate + L-Glutamine (R00253, EC 6.3.1.2). Catalysed by glutamine synthetase: Smp_091460.
* Acetate => Acetyl-CoA. ATP + Acetate + CoA <=> AMP + Diphosphate + Acetyl-CoA (R00235, EC 6.2.1.1). Catalysed by acetyl-CoA synthetase: Smp_168520.
* N-Formylderivatives => Formate. L-Formylkynurenine + H2O <=> Formate + L-Kynurenine (R01959, EC 3.5.1.9). Catalysed by arylformamidase: Smp_074940.

Compounds on the reference map, across all species
Oxygen; CO2; Ammonia; Pyruvate; Acetyl-CoA; L-Glutamate; 2-Oxoglutarate; Hydrogen peroxide; Oxaloacetate; Glycine; Succinate; Glyoxylate; Formate; L-Glutamine; L-Serine; Succinyl-CoA; Propanoyl-CoA; Butanoyl-CoA; (S)-Malate; Citrate; Glycolate; Hydroxypyruvate; 3-Phospho-D-glycerate; Oxalate; D-Glycerate; Glycolaldehyde; Isocitrate; Oxalyl-CoA; Acetoacetyl-CoA; cis-Aconitate; meso-Tartaric acid; 2-Phospho-D-glycerate; (S)-Methylmalonyl-CoA; Formyl-CoA; Crotonoyl-CoA; Pentanoyl-CoA; (R,R)-Tartaric acid; Dihydroxyfumarate; 2-Phosphoglycolate; 4-Hydroxy-2-oxoglutarate; 2-Hydroxy-3-oxopropanoate; D-Ribulose 1,5-bisphosphate; (R)-Methylmalonyl-CoA; Ethylene glycol; Mesaconate; 3-Ethylmalate; 3-Oxalomalate; 3-Propylmalate; Formyl phosphate; 2-Hydroxy-3-oxoadipate; 2-Hydroxy-3-oxosuccinate; trans-2,3-Epoxysuccinate; (R)-3-Hydroxybutanoyl-CoA; L-threo-3-Methylaspartate; L-Malyl-CoA; L-erythro-3-Methylmalyl-CoA; 2-Methylfumaryl-CoA; N-Formylderivatives; (2S)-Ethylmalonyl-CoA; (2S)-Methylsuccinyl-CoA; (2R)-Ethylmalonyl-CoA

Modules complete in this genome
* Glycine cleavage system (M00621)
